L-homocysteine biosynthesis in Entomomonas moraniae

Class: Amino-acid biosynthesis. Proteins placed by automatic annotation (unreviewed entries).

Sub-pathway: L-homocysteine from S-adenosyl-L-homocysteine
Step 1 of 1: adenosylhomocysteinase (EC 3.13.2.1). Genes: ahcY (DM558_00195, A0A3Q9JK28)
  S-adenosyl-L-homocysteine + H2O = L-homocysteine + adenosine [RHEA:21708]
